# Protein biosynthesis > organelle machinery > mitochondrial ribosome > small ribosomal subunit proteome > component mtRPS14

Organism: Setaria viridis
Source: MapMan bin assignment (PLAZA 5.0)

Genes assigned to this bin (1):
- LOC117860381 (succinate dehydrogenase [ubiquinone] iron-sulfur subunit 1, mitochondrial)

Identifier: 17.7.1.2.12
Parent bin: Protein biosynthesis > organelle machinery > mitochondrial ribosome > small ribosomal subunit proteome
